# Enzyme classification > EC_2 transferases > EC_2.5 transferase transferring alkyl or aryl group, other than methyl group

Organism: Trifolium pratense
Source: MapMan bin assignment (PLAZA 5.0)

Genes assigned to this bin (13):
TPR.G11143 TPR.G11151 TPR.G11157 TPR.G15581 TPR.G23507 TPR.G27462 TPR.G29079 TPR.G29249 TPR.G31595 TPR.G34959 TPR.G7845 TPR.G9221 TPR.G9478

Identifier: 50.2.5
Parent bin: Enzyme classification > EC_2 transferases
